L-aspartate degradation III (anaerobic) in Minicystis rosea
Subsystem of Minicystis-rosea (paromita98/RECONSTRUCTION-OF-GENOME-SCALE-METABOLIC-MODEL), a genome-scale metabolic model of Minicystis rosea. It holds 4 reactions and 3 genes.

1. L-Glutamate:ammonia ligase (ADP-forming) (rxn00187_c0), EC 6.3.1.2
   NH3 + ATP + L-Glutamate -> H+ + ADP + Phosphate + L-Glutamine  (cytosol)
   Genes: NZ_CP016211_1_11647632_11649035

2. L-Aspartate ammonia-lyase (rxn00347_c0), EC 4.3.1.1
   L-Aspartate -> NH3 + Fumarate  (cytosol)
   Genes: NZ_CP016211_1_11113105_11111723 or NZ_CP016211_1_1559121_1557742

3. glutamine synthetase, putative (rxn31278_c0), EC 6.3.1.2
   NH3 + ATP + Undecaprenyl-diphospho-N-acetylmuramoyl-(N-acetylglucosamine)-L-alanyl-D-glutamyl-L-lysyl-D-alanyl-D-alanine -> H+ + ADP + Phosphate + Undecaprenyl-diphospho-N-acetylmuramoyl-(N-acetylglucosamine)-L-alanyl-D-glutaminyl-L-lysyl-D-alanyl-D-alanine  (cytosol)
   Genes: NZ_CP016211_1_11647632_11649035

4. glutamine synthetase, putative (rxn31279_c0), EC 6.3.1.2
   NH3 + ATP + Undecaprenyl-diphospho-N-acetylmuramoyl--N-acetylglucosamine-L-ala-D-glu-meso-2-6-diaminopimeloyl-D-ala-D-ala -> H+ + ADP + Phosphate + Undecaprenyl-diphospho-N-acetylmuramoyl-(N-acetylglucosamine)-L-alanyl-D-glutaminyl-meso-2,6-diaminopimeloyl-D-alanyl-D-alanine  (cytosol)
   Genes: NZ_CP016211_1_11647632_11649035

Genes: NZ_CP016211_1_11647632_11649035, NZ_CP016211_1_11113105_11111723, NZ_CP016211_1_1559121_1557742